EMBL GEMs Methylobacter luteus IMV B 3098: Reactions with no subsystem
Organism: Methylobacter luteus IMV B 3098
18 reactions and 10 genes.

reaction | equation | compartment | EC | gene rule | PMID
ALAD_syn: L-alanine dehydrogenase | H+ + Nicotinamide adenine dinucleotide - reduced + Ammonium + Pyruvate → L-Alanine + H2O + Nicotinamide adenine dinucleotide | cytosol | 1.4.1.1 | WP_027159129.1 | -
Growth: Biomass reaction | 0.000215957 10-Formyltetrahydrofolate + 0.497466 L-Alanine + 0.000215957 S-Adenosyl-L-methionine + 0.286451 L-Arginine + 0.233442 L-Asparagine + 0.233442 L-Aspartate + 52.4155 ATP + 0.00504062 Calcium + 0.00504062 Chloride + 0.000557809 Coenzyme A + 9.68419e-05 Co2+ + 0.129292 CTP + 0.000686609 Cu2+ + 0.0886878 L-Cysteine + 0.0253397 DATP + 0.0261638 DCTP + 0.0261638 DGTP + 0.0253397 DTTP + 0.000215957 Flavin adenine dinucleotide oxidized + 0.00650293 Fe2+ + 0.00756142 Fe3+ + 0.254849 L-Glutamine + 0.254849 L-Glutamate + 0.59329 Glycine + 0.208303 GTP + 47.0666 H2O + 0.0917461 L-Histidine + 0.281354 L-Isoleucine + 0.189029 Potassium + 0.436303 L-Leucine + 0.332324 L-Lysine + 0.148832 L-Methionine + 0.00840103 Magnesium + 0.000215957 5,10-Methylenetetrahydrofolate + 0.000669178 Mn2+ + 9.68419e-05 Menaquinol 8 + 0.00177318 Nicotinamide adenine dinucleotide + 0.000432883 Nicotinamide adenine dinucleotide phosphate + 0.179414 L-Phenylalanine + 0.214074 L-Proline + 0.000215957 Pyridoxal 5'-phosphate + 0.000215957 Riboflavin + 0.208977 L-Serine + 0.004201 Sulfate + 0.000215957 5,6,7,8-Tetrahydrofolate + 0.000215957 Thiamine diphosphate + 0.245675 L-Threonine + 0.0550478 L-Tryptophan + 0.133541 L-Tyrosine + 0.0968419 Undecaprenyl-diphospho-N-acetylmuramoyl-(N-acetylglucosamine)-L-ala-D-glu-meso-2,6-diaminopimeloyl-D-ala-D-ala + 0.139553 UTP + 0.409798 L-Valine + 0.000330231 Zinc → 52.2462 ADP + 52.2462 H+ + 52.242 Phosphate + 0.749462 Diphosphate | cytosol | - | - | -
ASR2: Arsenate reductase (thioredoxin) | Arsenate + Reduced thioredoxin → Arsenite + H2O + Oxidized thioredoxin | cytosol | 1.20.4.4 | WP_036242911.1 | -
CYSS2 | O-Acetyl-L-serine + Thiosulfate → Acetate + S-Sulfo-L-cysteine | cytosol | 2.5.1.47 | WP_027156869.1 | -
SCYSSL_1: SCYSSL | 2 Reduced glutathione + S-Sulfo-L-cysteine ⇌ L-Cysteine + Oxidized glutathione + H+ + Sulfite | cytosol | - | - | -
GRXR: Glutaredoxin reductase | Glutaredoxin (oxidized) + 2 Reduced glutathione → Glutaredoxin (reduced) + Oxidized glutathione | cytosol | 1.8.4.2 | WP_027156886.1 or WP_027158301.1 | -
HACD1_2: 3 hydroxyacyl CoA dehydrogenase  acetoacetyl CoA | Acetoacetyl-CoA + H+ + Nicotinamide adenine dinucleotide - reduced ⇌ Nicotinamide adenine dinucleotide + S 3 Hydroxybutyryl CoA | cytosol | - | WP_027157120.1 | -
ECOAH1_2: 3 hydroxyacyl CoA dehydratase  3 hydroxybutanoyl CoA | S 3 Hydroxybutyryl CoA ⇌ Crotonoyl-CoA + H2O | cytosol | - | - | -
HHDDI_1: 2-hydroxyhepta-2,4-diene-1,7-dioate isomerase | 2-Hydroxyhepta-2-4-dienedioate ⇌ 2-Oxohept-3-ene-1,7-dioate | cytosol | - | - | -
KAT2: 3-ketoacyl-CoA thiolase | 3-Oxohexanoyl-CoA + Coenzyme A → Acetyl-CoA + Butanoyl-CoA | cytosol | 2.3.1.9 | WP_027157121.1 | -
POR_2: Pyruvate synthase | Coenzyme A + Pyruvate + Ferredoxin (oxidized form 4:2) ⇌ Acetyl-CoA + CO2 + H+ + Ferredoxin (reduced form 4:2) | cytosol | - | WP_027156789.1 | -
FRNDPR2r_1: Ferredoxin : nadp reductase | H+ + Nicotinamide adenine dinucleotide - reduced + 2 Nicotinamide adenine dinucleotide phosphate + Ferredoxin (reduced form 4:2) → Nicotinamide adenine dinucleotide + 2 Nicotinamide adenine dinucleotide phosphate - reduced + Ferredoxin (oxidized form 4:2) | cytosol | - | WP_027158405.1 | -
CPPPGOAN2_1: Oxygen Independent coproporphyrinogen-III oxidase | 2 S-Adenosyl-L-methionine + Coproporphyrinogen III + 2 Nicotinamide adenine dinucleotide phosphate - reduced + 2 Ferredoxin (oxidized form 4:2) → 2 CO2 + 2 5'-Deoxyadenosine + 2 H+ + 2 L-Methionine + 2 Nicotinamide adenine dinucleotide phosphate + Protoporphyrinogen IX + 2 Ferredoxin (reduced form 4:2) | cytosol | - | WP_027157257.1 | -
KAT3: 3-ketoacyl-CoA thiolase | 3-Oxooctanoyl-CoA + Coenzyme A → Acetyl-CoA + Hexanoyl-CoA (n-C6:0CoA) | cytosol | 2.3.1.9 | WP_027157121.1 | -
KAT4: 3-ketoacyl-CoA thiolase | 3-Oxodecanoyl-CoA + Coenzyme A → Acetyl-CoA + Octanoyl-CoA (n-C8:0CoA) | cytosol | 2.3.1.9 | WP_027157121.1 | -
KAT5: 3-ketoacyl-CoA thiolase | 3-Oxododecanoyl-CoA + Coenzyme A → Acetyl-CoA + Decanoyl-CoA (n-C10:0CoA) | cytosol | 2.3.1.9 | WP_027157121.1 | -
KAT6: 3-ketoacyl-CoA thiolase | 3-Oxotetradecanoyl-CoA + Coenzyme A → Acetyl-CoA + Dodecanoyl-CoA (n-C12:0CoA) | cytosol | 2.3.1.9 | WP_027157121.1 | -
KAT7: 3-ketoacyl-CoA thiolase | 3-Oxohexadecanoyl-CoA + Coenzyme A → Acetyl-CoA + Tetradecanoyl-CoA (n-C14:0CoA) | cytosol | 2.3.1.9 | WP_027157121.1 | -

Genes: WP_027159129.1, WP_036242911.1, WP_027157257.1, WP_027156869.1, WP_027158405.1, WP_027156886.1, WP_027158301.1, WP_027157120.1, WP_027157121.1, WP_027156789.1